Amino acid metabolism > aspartate group amino acid biosynthesis > aspartate-derived amino acids
Solanum tuberosum, MapMan bin assignment (Mercator4 v7, UniTato)

Identifier: 4.2.2
Parent bin: Amino acid metabolism > aspartate group amino acid biosynthesis
Child terms with annotated genes: 4 > 2 > 2 > 1 (1); Amino acid metabolism > aspartate group amino acid biosynthesis > aspartate-derived amino acids > aspartate-semialdehyde dehydrogenase *(ASDH) (1); Amino acid metabolism > aspartate group amino acid biosynthesis > aspartate-derived amino acids > lysine biosynthesis (7); 4 > 2 > 2 > 4 (2); Amino acid metabolism > aspartate group amino acid biosynthesis > aspartate-derived amino acids > homoserine kinase *(HSK) (2); Amino acid metabolism > aspartate group amino acid biosynthesis > aspartate-derived amino acids > methionine biosynthesis (17); 4 > 2 > 2 > 7 (2); Amino acid metabolism > aspartate group amino acid biosynthesis > aspartate-derived amino acids > isoleucine biosynthesis (22)

4 > 2 > 2 > 1 (1):
- Soltu.DM.01G000350

Amino acid metabolism > aspartate group amino acid biosynthesis > aspartate-derived amino acids > aspartate-semialdehyde dehydrogenase *(ASDH) (1):
Soltu.DM.01G000360

Amino acid metabolism > aspartate group amino acid biosynthesis > aspartate-derived amino acids > lysine biosynthesis (7):
Soltu.DM.01G037820 Soltu.DM.01G049670 Soltu.DM.03G006040 Soltu.DM.06G028630 Soltu.DM.09G007440 Soltu.DM.09G007470 Soltu.DM.10G025270

4 > 2 > 2 > 4 (2):
Soltu.DM.06G021200, Soltu.DM.11G015780

Amino acid metabolism > aspartate group amino acid biosynthesis > aspartate-derived amino acids > homoserine kinase *(HSK) (2):
- Soltu.DM.04G004670
- Soltu.DM.01G051910

Amino acid metabolism > aspartate group amino acid biosynthesis > aspartate-derived amino acids > methionine biosynthesis (17):
- Soltu.DM.01G041940
- Soltu.DM.09G025020
- Soltu.DM.01G050640
- Sotub09g023630
- Soltu.DM.10G025840
- Soltu.DM.02G009550
- Soltu.DM.07G024190
- Soltu.DM.09G025010
- Soltu.DM.09G020130
- Soltu.DM.10G027660
- Soltu.DM.01G006220
- Soltu.DM.08G009210
- Soltu.DM.09G025030
- Soltu.DM.10G002380
- Soltu.DM.03G007150
- Soltu.DM.09G024840
- Soltu.DM.01G046900

4 > 2 > 2 > 7 (2):
- Soltu.DM.03G036720
- Soltu.DM.06G022410

Amino acid metabolism > aspartate group amino acid biosynthesis > aspartate-derived amino acids > isoleucine biosynthesis (22):
Soltu.DM.12G010710, Soltu.DM.12G019800, Soltu.DM.05G023600, Soltu.DM.12G019790, Soltu.DM.12G006340, Soltu.DM.03G005810, Soltu.DM.07G010840, Soltu.DM.02G027250, Soltu.DM.11G003850, Soltu.DM.07G026260, Soltu.DM.04G031960, Soltu.DM.03G005260, Soltu.DM.06G016290, Soltu.DM.04G031950, Soltu.DM.10G001430, Soltu.DM.12G019780, Soltu.DM.07G023080, Soltu.DM.07G020660, Soltu.DM.08G005140, Soltu.DM.08G030020, Soltu.DM.12G028430, Soltu.DM.12G006350
